AMP biosynthesis via salvage pathway in Sulfitobacter sediminilitoris

Class: Purine metabolism. Proteins placed by automatic annotation (unreviewed entries).

Sub-pathway: AMP from ADP
Step 1 of 1: adenylate kinase (EC 2.7.4.3). Genes: adk (GV827_11070, A0A6P0C9T9), adk (GV827_20430, A0A6P0CJQ7)
  AMP + ATP = 2 ADP [RHEA:12973]

Sub-pathway: AMP from adenine
Step 1 of 1: adenine phosphoribosyltransferase (EC 2.4.2.7). Genes: apt (GV827_12960, A0A6P0CAZ9)
  AMP + diphosphate = 5-phospho-alpha-D-ribose 1-diphosphate + adenine [RHEA:16609]
